DTDP-L-rhamnose biosynthesis in Pseudomonas tructae

Class: Carbohydrate biosynthesis. Proteins placed by automatic annotation (unreviewed entries).

Member: dTDP-4-dehydrorhamnose 3,5-epimerase (EC 5.1.3.13). Genes: rfbC (EXN22_20395, A0A411MME1)
  dTDP-4-dehydro-6-deoxy-alpha-D-glucose = dTDP-4-dehydro-beta-L-rhamnose [RHEA:16969]
Member: dTDP-4-dehydrorhamnose reductase (EC 1.1.1.133). Genes: rfbD (EXN22_00020, A0A411MBF2), EXN22_24615 (A0A411MPD0)
  dTDP-beta-L-rhamnose + NADP(+) = dTDP-4-dehydro-beta-L-rhamnose + NADPH + H(+) [RHEA:21796]
